Pathway: DNA replication - Pseudozyma flocculosa
KEGG pathway pfp03030
Organism: Pseudozyma flocculosa (Eukaryotes > Fungi > Basidiomycetes > Ustilaginomycetes)
Genes are placed on KEGG's reference pathway by orthology. The organism may not use every step.
Class: Genetic Information Processing > Replication and repair

[Genes]
- PFL1_03055: hypothetical protein [K03469; EC 3.1.26.4]
- PFL1_03095: hypothetical protein [K07466]
- PFL1_05323: hypothetical protein [K04802]
- PFL1_01730: hypothetical protein [K10742; EC 5.6.2.3, 3.1.-.-]
- PFL1_02515: hypothetical protein [K04799; EC 3.1.-.-]
- PFL1_02690: hypothetical protein [K10747; EC 6.5.1.1, 6.5.1.6, 6.5.1.7]
- PFL1_01476: hypothetical protein [K02320; EC 2.7.7.7]
- PFL1_05831: hypothetical protein [K02321]
- PFL1_05620: hypothetical protein [K02684; EC 2.7.7.102]
- PFL1_06430: hypothetical protein [K02685]
- PFL1_00805: hypothetical protein [K02327; EC 2.7.7.7]
- PFL1_06386: hypothetical protein [K02328]
- PFL1_01285: hypothetical protein [K03504]
- PFL1_06180: hypothetical protein [K03505]
- PFL1_01099: hypothetical protein [K02324; EC 2.7.7.7]
- PFL1_03918: hypothetical protein [K02325; EC 2.7.7.7]
- PFL1_03078: hypothetical protein [K03506; EC 2.7.7.7]
- PFL1_01086: hypothetical protein [K02540; EC 5.6.2.3]
- PFL1_03533: hypothetical protein [K02541; EC 5.6.2.3]
- PFL1_03683: hypothetical protein [K02212; EC 5.6.2.3]
- PFL1_01686: hypothetical protein [K02209; EC 5.6.2.3]
- PFL1_03518: hypothetical protein [K02542; EC 5.6.2.3]
- PFL1_04816: hypothetical protein [K02210; EC 5.6.2.3]
- PFL1_01970: hypothetical protein [K10739]
- PFL1_06003: hypothetical protein [K10740]
- PFL1_02233: hypothetical protein [K10754]
- PFL1_03501: hypothetical protein [K10755]
- PFL1_00654: hypothetical protein [K10755]
- PFL1_05078: hypothetical protein [K10756]
- PFL1_03795: hypothetical protein [K10756]
- PFL1_02094: hypothetical protein [K10743; EC 3.1.26.4]
